# Chlorocyclohexane and chlorobenzene degradation - Niallia taxi
KEGG pathway ntx00361
Organism: Niallia taxi (Prokaryotes > Bacteria > Bacilli > Niallia)
Derived from the reference map by orthology, which does not show that the pathway is active here.
Class: Metabolism > Xenobiotics biodegradation and metabolism

## Reactions
  Chloroacetic acid => Glycolate. Chloroacetic acid + H2O <=> Glycolate + Hydrochloric acid (R05287, EC 3.8.1.2). Catalysed by 2-haloacid dehalogenase: NQZ71_01280.
  4-Chlorocatechol => 5-Chloro-2-hydroxymuconic semialdehyde. 4-Chlorocatechol + Oxygen <=> 5-Chloro-2-hydroxymuconic semialdehyde (R05406, EC 1.13.11.2). Catalysed by catechol 2,3-dioxygenase: NQZ71_00030.

## Compounds on the reference map, across all species
CO2; Succinate; Catechol; Phenol; Glycolate; Hydroquinone; 2-Hydroxymuconate semialdehyde; Benzene; 4-Chlorophenol; 2-Maleylacetate; 4-Chlorocatechol; Pentachlorophenol; 2,4-Dichlorophenol; Benzene-1,2,4-triol; 3,5-Dichlorocatechol; Tetrachlorohydroquinone; 2-Chloro-cis,cis-muconate; 3-Chloro-cis,cis-muconate; 2,4-Dichlorophenoxyacetate; 2,4-Dichloro-cis,cis-muconate; cis-1,2-Dihydrobenzene-1,2-diol; cis-4-Carboxymethylenebut-2-en-4-olide; 2-Chloro-2,5-dihydro-5-oxofuran-2-acetate; cis-2-Chloro-4-carboxymethylenebut-2-en-1,4-olide; trans-2-Chloro-4-carboxymethylenebut-2-en-1,4-olide; 3-Chlorocatechol; 6-Chlorobenzene-1,2,4-triol; 2-Chloromaleylacetate; 1,2,4-Trichlorobenzene; gamma-Pentachlorocyclohexene; 1,3,4,6-Tetrachloro-1,4-cyclohexadiene; 2,4,5-Trichloro-2,5-cyclohexadiene-1-ol; 2,5-Dichloro-2,5-cyclohexadiene-1,4-diol; 2,5-Dichlorohydroquinone; Chlorohydroquinone; 2,5-Dichlorophenol; cis,cis-4-Hydroxymuconic semialdehyde; Chloroacetic acid; beta-1,2,3,4,5,6-Hexachlorocyclohexane; delta-3,4,5,6-Tetrachlorocyclohexene; Chlorobenzene; Lindane; 4-Chlorophenoxyacetate; 5-Chloro-2-hydroxymuconic semialdehyde; Protoanemonin; cis-Acetylacrylate; 1,4-Dichlorobenzene; 3,6-Dichloro-cis-1,2-dihydroxycyclohexa-3,5-diene; 3,6-Dichlorocatechol; 2,5-Dichloro-cis,cis-muconate; 2,6-Dichlorophenol; 2,6-Dichlorohydroquinone; 2,4,6-Trichlorophenol; 2,3,6-Trichlorohydroquinone; 2,4,5-Trichlorophenoxyacetic acid; 2,4,5-Trichlorophenol; 5-Chloro-1,2,4-trihydroxybenzene; 2-Hydroxy-1,4-benzoquinone; 5,6-Dichloro-1,3-cyclohexadiene; 3,4,6-Trichlorocatechol; 3,4,6-Trichloro-cis-1,2-dihydroxycyclohexa-3,5-diene; 2,3,5-Trichloro-cis,cis-muconate; 2,5-Dichloro-carboxymethylenebut-2-en-4-olide; 2,5-Dichloro-4-oxohex-2-enedioate; 2-Chloro-3-oxoadipate; 3-Chloro-cis-1,2-dihydroxycyclohexa-3,5-diene; trans-4-Carboxymethylenebut-2-en-4-olide; 2,4-Dichloroaniline; 4-Chloroaniline; beta-2,3,4,5,6-Pentachlorocyclohexanol; beta-2,3,5,6-Tetrachloro-1,4-cyclohexanediol; 3-Chloro-2-hydroxymuconic semialdehyde; 1,2,3,4-Tetrachlorobenzene; cis-Chlorobenzene dihydrodiol; Tetrachlorocatechol; Tetrachloro-cis,cis-muconate; 2,3,5-Trichlorodienelactone; 2,3,5-Trichloromaleylacetate; 2,4-Dichloro-3-oxoadipate; Chloranil; 2,6-Dichloro-p-benzoquinone; 2,5-Dichloro-p-benzoquinone; 5-Chloro-2-hydroxy-p-benzoquinone

## Related pathways
  Citrate cycle (TCA cycle); Benzoate degradation; Glyoxylate and dicarboxylate metabolism
